# Enzyme classification > EC_2 transferases > EC_2.6 transferase transferring nitrogenous group

Organism: Davidia involucrata
Source: MapMan bin assignment (PLAZA 5.0)

Genes assigned to this bin (4):
- Dinv24800
- Dinv01611
- Dinv38159
- Dinv00282

Identifier: 50.2.6
Parent bin: Enzyme classification > EC_2 transferases
